# Vesicle trafficking > ER export trafficking > Coat protein II (COPII) coatomer machinery > coat protein complex > scaffolding component Sec13

Organism: Prasinoderma coloniale
Source: MapMan bin assignment (PLAZA 5.0)

Genes assigned to this bin (1):
- PRCOL_00003916

Identifier: 22.1.1.1.1
Parent bin: Vesicle trafficking > ER export trafficking > Coat protein II (COPII) coatomer machinery > coat protein complex
